CTP biosynthesis via de novo pathway in Diaphorina citri

Class: Pyrimidine metabolism. Proteins placed by automatic annotation (unreviewed entries).

Sub-pathway: CTP from UDP
Step 2 of 2: CTP synthase (glutamine hydrolyzing) (EC 6.3.4.2). Genes: LOC103506917 (A0A1S3CYD8)
  UTP + L-glutamine + ATP + H2O = CTP + L-glutamate + ADP + phosphate + 2 H(+) [RHEA:26426]
